Organism: Lonicera japonica
Source: MapMan bin assignment (PLAZA 5.0)

Genes assigned to this bin (1):
- Lj7C709T7

MapMan bin: Protein biosynthesis > organelle machinery > mitochondrial ribosome > large ribosomal subunit proteome > component mtRPL28
Identifier: 17.7.1.1.25
Parent bin: Protein biosynthesis > organelle machinery > mitochondrial ribosome > large ribosomal subunit proteome
